Betaine biosynthesis via choline pathway in Rosellinia necatrix

Class: Amine and polyamine biosynthesis. Proteins placed by automatic annotation (unreviewed entries).

Sub-pathway: betaine aldehyde from choline (monooxygenase route)
Step 1 of 1: choline monooxygenase (EC 1.14.15.7). Genes: A0A1W2TFD9
  choline + 2 reduced [2Fe-2S]-[ferredoxin] + O2 + 2 H(+) = betaine aldehyde hydrate + 2 oxidized [2Fe-2S]-[ferredoxin] + H2O [RHEA:17769]
